Pathway: Novobiocin biosynthesis - Rathayibacter festucae
KEGG pathway rfs00401
Organism: Rathayibacter festucae (Prokaryotes > Bacteria > Actinomycetota > Rathayibacter)
Genes are placed on KEGG's reference pathway by orthology. The organism may not use every step.
Class: Metabolism > Biosynthesis of other secondary metabolites

Reactions:
* L-Tyrosine <=> 3-(4-Hydroxyphenyl)pyruvate. L-Tyrosine + 2-Oxoglutarate <=> 3-(4-Hydroxyphenyl)pyruvate + L-Glutamate (R00734, EC 2.6.1.1, 2.6.1.9). Catalysed by aspartate aminotransferase: C1I64_12185; histidinol-phosphate aminotransferase: C1I64_09705, hisC (C1I64_18755).
* Prephenate => 3-(4-Hydroxyphenyl)pyruvate. Prephenate + NAD+ <=> 3-(4-Hydroxyphenyl)pyruvate + CO2 + NADH + H+ (R01728, EC 1.3.1.12). Catalysed by prephenate dehydrogenase: C1I64_09510.
